# Lipopolysaccharide biosynthesis - Vitreoscilla filiformis
KEGG pathway vff00540
Organism: Vitreoscilla filiformis (Prokaryotes > Bacteria > Betaproteobacteria > Vitreoscilla)
Derived from the reference map by orthology, which does not show that the pathway is active here.
Class: Metabolism > Glycan biosynthesis and metabolism

Lipopolysaccharide (LPS) is the major component of the outer membrane of Gram-negative bacteria consisting of three domains: a hydrophobic anchor called lipid A, a non-repeating core oligosaccharide (OS) and a repetitive glycan polymer called O-antigen or O-polysaccharide (O-PS). The enzymes for the biosynthesis of lipid A are well conserved among Gram-negative bacterial species. The core OS connecting lipid A with O-antigen is divided into inner and outer parts. Five core types, K-12 and R1-R4, are identified in Escherichia coli, with the common inner part composed of Kdo (ketodeoxyoctulosonic acid) and Hep (heptose) residues and the outer part made of various sugar residues. O-antigen is the most variable part used for serotyping of pathogenic Escherichia coli, where about 170 types are known. All three domains are involved in toxicity, pathogenicity, antimicrobial resistance and other activities.

KDO2-lipid A biosynthesis, Raetz pathway, LpxL-LpxM type (module M00060, partly present)
1) UDP-N-acetyl-alpha-D-glucosamine => UDP-3-O-(3-hydroxytetradecanoyl)-N-acetylglucosamine. (3R)-3-Hydroxytetradecanoyl-[acyl-carrier protein] + UDP-N-acetyl-alpha-D-glucosamine <=> Acyl-carrier protein + UDP-3-O-(3-hydroxytetradecanoyl)-N-acetylglucosamine (R04567, EC 2.3.1.129). Catalysed by UDP-N-acetylglucosamine acyltransferase: VITFI_CDS2285.
2) UDP-3-O-(3-hydroxytetradecanoyl)-N-acetylglucosamine => UDP-3-O-(3-hydroxytetradecanoyl)-D-glucosamine. UDP-3-O-(3-hydroxytetradecanoyl)-N-acetylglucosamine + H2O <=> UDP-3-O-(3-hydroxytetradecanoyl)-D-glucosamine + Acetate (R04587, EC 3.5.1.108). Catalysed by UDP-3-O-[3-hydroxymyristoyl] N-acetylglucosamine deacetylase: VITFI_CDS0503.
3) UDP-3-O-(3-hydroxytetradecanoyl)-D-glucosamine => UDP-2,3-bis(3-hydroxytetradecanoyl)glucosamine. UDP-3-O-(3-hydroxytetradecanoyl)-D-glucosamine + (3R)-3-Hydroxytetradecanoyl-[acyl-carrier protein] <=> UDP-2,3-bis(3-hydroxytetradecanoyl)glucosamine + Acyl-carrier protein (R04550, EC 2.3.1.191). Catalysed by UDP-3-O-[3-hydroxymyristoyl] glucosamine N-acyltransferase: VITFI_CDS2287.
4) UDP-2,3-bis(3-hydroxytetradecanoyl)glucosamine => Lipid X. UDP-2,3-bis(3-hydroxytetradecanoyl)glucosamine + H2O <=> UMP + Lipid X (R04549, EC 3.6.1.54). Catalysed by UDP-2,3-diacylglucosamine hydrolase: VITFI_CDS2186.
5) UDP-2,3-bis(3-hydroxytetradecanoyl)glucosamine + Lipid X => Lipid A disaccharide. UDP-2,3-bis(3-hydroxytetradecanoyl)glucosamine + Lipid X <=> UDP + Lipid A disaccharide (R04606, EC 2.4.1.182). Catalysed by lipid-A-disaccharide synthase: VITFI_CDS2284.
6) Lipid A disaccharide => 2,3,2'3'-Tetrakis(3-hydroxytetradecanoyl)-D-glucosaminyl-1,6-beta-D-glucosamine 1,4'-bisphosphate. ATP + Lipid A disaccharide <=> ADP + 2,3,2'3'-Tetrakis(3-hydroxytetradecanoyl)-D-glucosaminyl-1,6-beta-D-glucosamine 1,4'-bisphosphate (R04657, EC 2.7.1.130). Catalysed by tetraacyldisaccharide 4'-kinase: VITFI_CDS1873.
7) 2,3,2'3'-Tetrakis(3-hydroxytetradecanoyl)-D-glucosaminyl-1,6-beta-D-glucosamine 1,4'-bisphosphate => 3-Deoxy-D-manno-octulosonyl-lipid IV(A). 2,3,2'3'-Tetrakis(3-hydroxytetradecanoyl)-D-glucosaminyl-1,6-beta-D-glucosamine 1,4'-bisphosphate + CMP-3-deoxy-D-manno-octulosonate <=> 3-Deoxy-D-manno-octulosonyl-lipid IV(A) + CMP (R04658, EC 2.4.99.12). Catalysed by 3-deoxy-D-manno-octulosonic-acid transferase: VITFI_CDS2922.
8) 3-Deoxy-D-manno-octulosonyl-lipid IV(A) => KDO2-lipid IVA. 3-Deoxy-D-manno-octulosonyl-lipid IV(A) + CMP-3-deoxy-D-manno-octulosonate <=> KDO2-lipid IVA + CMP (R05074, EC 2.4.99.13). Catalysed by 3-deoxy-D-manno-octulosonic-acid transferase: VITFI_CDS2922.
9) KDO2-lipid IVA => Lauroyl-KDO2-lipid IV(A). Dodecanoyl-[acyl-carrier protein] + KDO2-lipid IVA <=> Lauroyl-KDO2-lipid IV(A) + Acyl-carrier protein (R05146, EC 2.3.1.241). Catalysed by Kdo2-lipid IVA lauroyltransferase/acyltransferase: VITFI_CDS0828, VITFI_CDS0829.
10) Lauroyl-KDO2-lipid IV(A) => KDO2-lipid A. Reaction R05075. No gene is listed for this step.

Further reactions
1-Dephospho-KDO2-lipid A => 1-PEtN-KDO2-lipid A. Phosphatidylethanolamine + 1-Dephospho-KDO2-lipid A <=> Diacylglycerol + 1-PEtN-KDO2-lipid A (R12202, EC 2.7.8.43). Catalysed by lipid A ethanolaminephosphotransferase: VITFI_CDS1090.
KDO2-lipid A => KDO2-lipid A 1-(2-aminoethyl diphosphate). Phosphatidylethanolamine + KDO2-lipid A <=> Diacylglycerol + KDO2-lipid A 1-(2-aminoethyl diphosphate) (R11555, EC 2.7.8.43). Catalysed by lipid A ethanolaminephosphotransferase: VITFI_CDS1090.
KDO2-lipid A 1-(2-aminoethyl diphosphate) => KDO2-lipid A 1,4'-bis(2-aminoethyl diphosphate). Phosphatidylethanolamine + KDO2-lipid A 1-(2-aminoethyl diphosphate) <=> Diacylglycerol + KDO2-lipid A 1,4'-bis(2-aminoethyl diphosphate) (R11557, EC 2.7.8.43). Catalysed by lipid A ethanolaminephosphotransferase: VITFI_CDS1090.
Octadecanoyl-[acyl-carrier protein] + H. pylori KDO2-lipid IVA <=> Stearoyl-KDO2-lipid IVA + Acyl-carrier protein (R12193, EC 2.3.1.-). Catalysed by Kdo2-lipid IVA lauroyltransferase/acyltransferase: VITFI_CDS0828, VITFI_CDS0829.
3-Deoxy-D-manno-octulosonyl-lipid IV(A) + CMP-3-deoxy-D-manno-octulosonate <=> Di[3-deoxy-D-manno-octulosonyl]-lipid IV(A) + CMP (R06285, EC 2.4.99.13). Catalysed by 3-deoxy-D-manno-octulosonic-acid transferase: VITFI_CDS2922.

Other genes on the map
VITFI_CDS2404: LPS heptosyltransferase [K02841; EC 2.4.99.23]
VITFI_CDS2401: hypothetical protein
VITFI_CDS2402: hypothetical protein
